Protein translocation > mitochondrion > inner mitochondrion membrane TIM22 insertion system > component Tim9
Populus trichocarpa, MapMan bin assignment (PLAZA 5.0)

Identifier: 23.2.4.3
Parent bin: Protein translocation > mitochondrion > inner mitochondrion membrane TIM22 insertion system

Genes assigned to this bin (1):
- LOC7454022 (mitochondrial import inner membrane translocase subunit TIM9)
